Organism: Nocardioides szechwanensis. Proteins placed by automatic annotation (unreviewed entries).

Sub-pathway: (S)-malate from fumarate
Step 1 of 1: fumarate hydratase (EC 4.2.1.2). Genes: fumC (SAMN05192576_1974, A0A1H0A9V8)
  (S)-malate = fumarate + H2O [RHEA:12460]

Sub-pathway: isocitrate from oxaloacetate
Step 1 of 2: citrate synthase (unknown stereospecificity) (EC 2.3.3.16); citrate (Si)-synthase (EC 2.3.3.1). Genes: SAMN05192576_3154 (A0A1H0FV39)
  oxaloacetate + acetyl-CoA + H2O = citrate + CoA + H(+) [RHEA:16845]
Step 2 of 2: aconitate hydratase (EC 4.2.1.3). Genes: SAMN05192576_0915 (A0A1G9W0J6)
  citrate = D-threo-isocitrate [RHEA:10336]

Sub-pathway: succinyl-CoA from 2-oxoglutarate (dehydrogenase route)
Step 1 of 1: dihydrolipoyllysine-residue succinyltransferase (EC 2.3.1.61); oxoglutarate dehydrogenase (succinyl-transferring) (EC 1.2.4.2). Genes: SAMN05192576_3812 (A0A1H0IID2)
  N(6)-[(R)-dihydrolipoyl]-L-lysyl-[protein] + succinyl-CoA = N(6)-[(R)-S(8)-succinyldihydrolipoyl]-L-lysyl-[protein] + CoA [RHEA:15213]
  N(6)-[(R)-lipoyl]-L-lysyl-[protein] + 2-oxoglutarate + H(+) = N(6)-[(R)-S(8)-succinyldihydrolipoyl]-L-lysyl-[protein] + CO2 [RHEA:12188]

Sub-pathway: succinate from succinyl-CoA (ligase route)
Step 1 of 1: succinate--CoA ligase (ADP-forming) (EC 6.2.1.5); succinate--CoA ligase (GDP-forming) (EC 6.2.1.4). Genes: sucC (SAMN05192576_3249, A0A1H0G4A8), sucD (SAMN05192576_3250, A0A1H0G4F3)
  succinate + ATP + CoA = succinyl-CoA + ADP + phosphate [RHEA:17661]
  GTP + succinate + CoA = succinyl-CoA + GDP + phosphate [RHEA:22120]

Not placed at a step:
Other members. Genes: SAMN05192576_1627 (A0A1G9Z936)

Pathway: tricarboxylic acid cycle (carbohydrate metabolism) in Nocardioides szechwanensis.
